MapMan bin: Phytohormone action > jasmonic acid > biosynthesis > acyl-CoA thioesterase (ACH)
Species: Brassica napus
Database: MapMan bin assignment (PLAZA 5.0)
Identifier: 11.7.1.9
Parent bin: Phytohormone action > jasmonic acid > biosynthesis

Genes assigned to this bin (6):
C03p39170, A10p00320, C05p00330, A02p24120, A03p32150, C02p38000
